sucrose biosynthesis II

Organism: Zea mays CML52
Source: MaizeGDB_E2P2_CML52 E2P2 pathway table (computationally predicted pathway/genome database)

Identifier: PWY-7238
Synonyms: sucrose biosynthesis II (from starch degradation intermediates); sucrose biosynthesis II (plant cytosol)
Pathway class: Sucrose Biosynthesis
Linked pathways: maltose -> TRANS-RXN-239 -> starch degradation II; D-glucopyranose -> starch degradation II -> glucose [in] => glucose [out]
Expected taxonomic range: Viridiplantae
Evidence in the reference record: experimental
References: PMID 16661543, 17080591, 20696445, 14996213, 23393426, 16640603, 16980562

Summary (from the reference record of this pathway):
General Background Sucrose is an important disaccharide in plants and plays a major role in moving carbon through the plant via the phloem from "source" tissues such as photosynthesizing leaves to "sink" tissues such as roots [PMID 23393426]. In the light, triose phosphate, the product of photosynthetic carbon fixation, is transported from the chloroplast into the cytoplasm where it is transformed to hexose phosphate by enzymes of the gluconeogenesis pathway. These hexoses are then used in sucrose biosynthesis. However, as shown in this pathway, sucrose is also produced from the degradation of starch reserves using maltose and β-D-glucopyranose exported from the chloroplast [PMID 23393426]. About This Pathway During starch breakdown in the chloroplast, maltose and β-D-glucopyranose are liberated through a cascade of different enzymatic reactions. maltose can then be transported to the cytosol via MEX1 while β-D-glucopyranose can be transported by pGlcT. In the cytosol, the maltose is used by DPE2 to attach glucosyl units to the poorly defined class of compounds referred to as Soluble HeteroGlycans (SHG). This liberates one glucose directly, but PHS2 can also liberate the deposited glucose from SHG in the form of α-D-glucopyranose 1-phosphate [PMID 16980562, 23393426, 16640603]. This can then be used in a series of reactions shared with the other sucrose biosynthesis pathway. Namely, α-D-glucopyranose 1-phosphate can be converted to UDP-α-D-glucose and then sucrose via a sucrose 6F-phosphate intermediate. Meanwhile, the β-D-glucopyranose derived from starch degradation can be converted to β-D-glucose 6-phosphate vias the activity of cytosolic hexokinase. This product can also then be funneled toward the production of α-D-glucopyranose 1-phosphate via the activity of a phosphoglucomutase. There is another enzyme that can form sucrose - EC 2.4.1.13, sucrose synthase. However, the name of this latter enzyme is misleading, since it has been shown that under most physiological conditions it catalyzes a sucrose cleavage reaction, and is thus involved in sucrose degradation (see sucrose degradation II (sucrose synthase)).

Steps:
1. a plant soluble heteroglycan + maltose <=> a plant soluble heteroglycan + D-glucopyranose (EC 2.4.1.25; RXN-14354)
   enzyme: 4-alpha-glucanotransferase, encoded by Zm00019ab261210, Zm00019ab261220, Zm00019ab264830, Zm00019ab316010, Zm00019ab317760, Zm00019ab365270
2. D-glucopyranose + ATP => D-glucopyranose 6-phosphate + ADP + H+ (EC 2.7.1.1, 2.7.1.2; GLUCOKIN-RXN)
   enzyme: hexokinase, encoded by Zm00019ab074430, Zm00019ab117490, Zm00019ab134590, Zm00019ab144880, Zm00019ab145770, Zm00019ab271660, Zm00019ab273310, Zm00019ab281630, Zm00019ab341470, Zm00019ab350820, Zm00019ab370020, Zm00019ab413260
3. D-glucopyranose 6-phosphate <=> α-D-glucopyranose 1-phosphate (EC 5.4.2.2; PHOSPHOGLUCMUT-RXN)
   enzyme: phosphoglucomutase (alpha-D-glucose-1,6-bisphosphate-dependent), encoded by Zm00019ab053560, Zm00019ab150330, Zm00019ab206380, Zm00019ab294240, Zm00019ab296910, Zm00019ab353780
4. a plant soluble heteroglycan + phosphate => a plant soluble heteroglycan + α-D-glucopyranose 1-phosphate (EC 2.4.1.1; RXN-14353)
   enzyme: glycogen phosphorylase, encoded by Zm00019ab056430, Zm00019ab076580, Zm00019ab139600
   follows step 1
5. α-D-glucopyranose 1-phosphate + UTP + H+ <=> UDP-α-D-glucose + diphosphate (EC 2.7.7.64, 2.7.7.9; GLUC1PURIDYLTRANS-RXN)
   enzyme: UTP-monosaccharide-1-phosphate uridylyltransferase, encoded by Zm00019ab216580, Zm00019ab262480, Zm00019ab298230, Zm00019ab298240, Zm00019ab366360
   follows step 3
6. α-D-glucose 6-phosphate <=> β-D-fructofuranose 6-phosphate (EC 5.3.1.9; PGLUCISOM-RXN)
   enzyme: glucose-6-phosphate isomerase, encoded by Zm00019ab057680, Zm00019ab098140, Zm00019ab303680
   follows step 2
7. UDP-α-D-glucose + β-D-fructofuranose 6-phosphate => sucrose 6F-phosphate + UDP + H+ (EC 2.4.1.14; SUCROSE-PHOSPHATE-SYNTHASE-RXN)
   enzyme: sucrose-phosphate synthase, encoded by Zm00019ab135970, Zm00019ab158440, Zm00019ab167300, Zm00019ab224190, Zm00019ab264770, Zm00019ab266590, Zm00019ab299680, Zm00019ab352200, Zm00019ab373700, Zm00019ab445200
   follows step 5
8. sucrose 6F-phosphate + H2O => sucrose + phosphate (EC 3.1.3.24; SUCROSE-PHOSPHATASE-RXN)
   enzyme: sucrose-phosphate phosphatase, encoded by Zm00019ab252290, Zm00019ab339000, Zm00019ab404490

Genes (48): Zm00019ab261210, Zm00019ab261220, Zm00019ab264830, Zm00019ab316010, Zm00019ab317760, Zm00019ab365270, Zm00019ab074430, Zm00019ab117490, Zm00019ab134590, Zm00019ab144880, Zm00019ab145770, Zm00019ab271660, Zm00019ab273310, Zm00019ab281630, Zm00019ab341470, Zm00019ab350820, Zm00019ab370020, Zm00019ab413260, Zm00019ab053560, Zm00019ab150330, Zm00019ab206380, Zm00019ab294240, Zm00019ab296910, Zm00019ab353780, Zm00019ab056430, Zm00019ab076580, Zm00019ab139600, Zm00019ab216580, Zm00019ab262480, Zm00019ab298230, Zm00019ab298240, Zm00019ab366360, Zm00019ab057680, Zm00019ab098140, Zm00019ab303680, Zm00019ab135970, Zm00019ab158440, Zm00019ab167300, Zm00019ab224190, Zm00019ab264770, Zm00019ab266590, Zm00019ab299680, Zm00019ab352200, Zm00019ab373700, Zm00019ab445200, Zm00019ab252290, Zm00019ab339000, Zm00019ab404490
